# Coenzyme metabolism > chlorophyll metabolism > chlorophyll biosynthesis > magnesium-chelatase complex > component CHLH

Organism: Brassica oleracea
Source: MapMan bin assignment (PLAZA 5.0)

Genes assigned to this bin (1):
- BolC3t13211H

Identifier: 7.13.1.1.2
Parent bin: Coenzyme metabolism > chlorophyll metabolism > chlorophyll biosynthesis > magnesium-chelatase complex
